Glycine cleavage in Kosmotoga olearia TBF 19.5.1

Genome GCF_000023325.1 (Thermotogota); 5 of 5 orthologous groups present.

- GcvP1, Glycine cleavage system protein P (pyridoxal-binding), N-terminal domain (COG0403; EC 1.4.4.2): KOLE_RS08175 (WP_015868955.1, 449 aa)
- GcvP2, Glycine cleavage system protein P (pyridoxal-binding), C-terminal domain (COG1003; EC 1.4.4.2): KOLE_RS08170 (WP_015868954.1, 483 aa)
- GcvT, Glycine cleavage system protein T (aminomethyltransferase) (COG0404; EC 2.1.2.10): KOLE_RS08185 (WP_015868957.1, 368 aa)
- GcvH, Glycine cleavage system protein H (lipoate-binding) (COG0509): KOLE_RS08180 (WP_015868956.1, 123 aa)
- Lpd, Dihydrolipoyl dehydrogenase (COG1249; EC 1.8.1.4): KOLE_RS00820 (WP_012744672.1, 412 aa), KOLE_RS06960 (WP_015868730.1, 450 aa)
